succinate to cytochrome c oxidase via plastocyanin in Ectocarpus subulatus
Subsystem of phaeogem Ectocarpus subulatus, a genome-scale metabolic model of Ectocarpus subulatus. It holds 3 reactions and 34 genes.

reaction | equation | compartment | EC | gene rule | PMID
Q-cycle | a plastoquinol [cytosol] + 2 an oxidized plastocyanin [cytosol] + 2 H+ [extracellular] → a plastoquinone [cytosol] + 2 a reduced plastocyanin [cytosol] + 4 H+ [cytosol] | several | - | (EsuBft715_13 and EsuBft1022_8) or (EsuBft1022_8) or (EsuBft715_13) or (EsuBft1915_3) or (EsuBft1915_2) | -
RXN1YI0-14 | succinate [extracellular] + a plastoquinone [cytosol] → fumarate [extracellular] + a plastoquinol [cytosol] | several | - | (EsuBft214_25) or (EsuBft1820_4) or (EsuBft344_11) or (EsuBft58_27) or (EsuBft621_5) or (EsuBft869_5) or (EsuBft869_6) or (EsuBft869_11) or (EsuBft869_10) or (EsuBft1820_5) or (EsuBft869_8) or (EsuBft869_2) or (EsuBft869_12) or (EsuBft869_3) or (EsuBft869_7) or (EsuBft869_9) or (EsuBft869_4) | -
RXN1YI0-22 | 4 a reduced plastocyanin [cytosol] + dioxygen [extracellular] + 8 H+ [extracellular] → 4 H+ [cytosol] + 4 an oxidized plastocyanin [cytosol] + 2 H2O [extracellular] | several | - | (EsuBft122_19) or (EsuBft1636_4) or (EsuBft598_8) or (EsuBft522_8) or (EsuBft441_18) or (EsuBft132_6) or (EsuBft100_16) or (EsuBft1111_3) or (EsuBft5983_2) or (EsuBft122_20) or (EsuBft441_19) or (EsuBft122_21) or (EsuBft5983_3) | -